Organism: Pseudoluteimonas lycopersici. Proteins placed by automatic annotation (unreviewed entries).

Other members. Genes: FNZ56_02130 (A0A516V2K5), phaE (FNZ56_02125, A0A516V2L9)

Pathway: poly-(R)-3-hydroxybutanoate biosynthesis (biopolymer metabolism) in Pseudoluteimonas lycopersici.
